Cytoskeleton organisation > microfilament network > actin polymerisation > profilin actin nucleation protein
Chara braunii, MapMan bin assignment (PLAZA 5.0)

Identifier: 20.2.2.3
Parent bin: Cytoskeleton organisation > microfilament network > actin polymerisation

Genes assigned to this bin (1):
- CBR_g16936
